Organism: Glycine max
Source: MapMan bin assignment (PLAZA 5.0)

Genes assigned to this bin (1):
- LOC100782806 (L-aspartate oxidase, chloroplastic)

MapMan bin: Coenzyme metabolism > NAD/NADP biosynthesis > de-novo pathway > aspartate oxidase
Identifier: 7.9.1.1
Parent bin: Coenzyme metabolism > NAD/NADP biosynthesis > de-novo pathway
